EMBL GEMs Marinobacter persicus IBRC M 10445: genome-scale metabolic model of Marinobacter persicus IBRC M 10445
Built automatically with CarveMe from the RefSeq genome (Machado et al. 2018, PMID 30192979).

The model has 1648 reactions, 1222 metabolites and 747 genes. Metabolites by compartment: cytosol 783, periplasm 251, extracellular space 188.
The model file names no subsystems; reactions are grouped by the subsystem or pathway that their identifiers have in BiGG, VMH, KEGG or MetaCyc, so a group may be only a fragment of its pathway.

Subsystems (reactions, genes):
- Exchange and demand reactions: 186, 0
- Transport, Outer Membrane Porin: 150, 6
- Glycerophospholipid metabolism: 136, 19
- Transport, Inner Membrane: 129, 56
- Cell Envelope Biosynthesis: 129, 51
- Cofactor and Prosthetic Group Biosynthesis: 120, 118
- Nucleotide Salvage Pathway: 74, 46
- Alternate Carbon Metabolism: 51, 50
- Transport: 46, 61
- Membrane Lipid Metabolism: 41, 26
- Inorganic Ion Transport and Metabolism: 39, 29
- Lipopolysaccharide Biosynthesis / Recycling: 35, 24
- Arginine and proline metabolism: 34, 30
- Transport, Outer Membrane: 27, 9
- Transport, extracellular: 27, 23
- Murein Recycling: 25, 17
- Purine and Pyrimidine Biosynthesis: 20, 21
- Methionine Metabolism: 19, 15
- Tyrosine, Tryptophan, and Phenylalanine Metabolism: 19, 24
- Oxidative Phosphorylation: 19, 37
- Aromatic Compounds Degradation, Toluene Pathway: 17, 7
- Glycolysis / Gluconeogenesis: 17, 22
- Lysine metabolism: 16, 6
- Valine, leucine, and isoleucine metabolism: 16, 17
- Reactions with no subsystem: 16, 10
- Histidine metabolism: 14, 12
- Pyruvate metabolism: 13, 12
- Citric Acid Cycle: 13, 17
- Cysteine Metabolism: 13, 13
- Murein Biosynthesis: 12, 8
- Threonine and Lysine Metabolism: 11, 14
- Folate Metabolism: 11, 7
- PHAs Metabolism: 10, 1
- Pentose phosphate pathway: 10, 8
- Alanine and Aspartate Metabolism: 7, 8
- Glycine and Serine Metabolism: 7, 8
- Anaplerotic Reactions: 7, 7
- Nitrogen metabolism: 6, 4
- Vitamins and Cofactor Biosynthesis: 5, 3
- Amino acids and related molecules: 5, 3
- Carbohydrates and related molecules: 4, 2
- Methylglyoxal Metabolism: 4, 5
- Glutamate metabolism: 4, 6
- NAD Metabolism: 4, 2
- Membrane bioenergetics: 3, 2
- Energy Metabolism: 3, 2
- Folate biosynthesis: 3, 2
- Valine, leucine and isoleucine degradation: 3, 2
- Fatty acid activation: 3, 1
- Glycine, serine, alanine, and threonine metabolism: 3, 3
- Fatty Acid Degradation: 2, 2
- TCA cycle: 2, 3
- Glycine, serine and threonine metabolism: 2, 2
- Alternate Carbon and Nitrogen source, Amines and Polyamines Metabolism: 2, 1
- Aromatic Compound degradation: 2, 0
- Other Amino Acid Metabolism: 2, 2
- Transport, ABC system: 2, 5
- Purine metabolism: 2, 0
- Riboflavin metabolism: 2, 3
- Phosphate and sulfur: 2, 1
- Biomass and maintenance functions: 2, 3
- Amino Acid Metabolism: 2, 2
- Gluconeogenesis: 2, 2
- Respiration: 2, 2
- Aromatic Compounds Degradation, B Ketoadipate pathway: 1, 0
- Benzoate degradation: 1, 1
- Aminosugars metabolism: 1, 0
- Lipids: 1, 0
- Nucleotides and nucleic acids: 1, 0
- IMP Biosynthesis: 1, 2
- Glycerolipid metabolism: 1, 1
- Redox Metabolism: 1, 1
- Phenylalanine, tyrosine and tryptophan biosynthesis: 1, 2
- Sulfur metabolism: 1, 1
- Cellulose Metabolism: 1, 0
- Pyrimidine metabolism: 1, 1
- Fatty Acid Metabolism: 1, 0
- Starch and sucrose metabolism: 1, 0
- Membrane Metabolism: 1, 0
- Glyoxylate Metabolism: 1, 1
- Butanoate metabolism: 1, 1
- Tyrosine metabolism: 1, 1
- Channel-type facilitator: 1, 5
- Fructose and mannose metabolism: 1, 2
- Nucleotide Metabolism: 1, 1
- Polyprenyl Metabolism: 1, 1
- Inositol phosphate metabolism: 1, 0
- Other: 1, 0
- Glutathione metabolism: 1, 0
- Aromatic Acid Breakdown: 1, 2
- Alternate Carbon source: 1, 0
- Nucleotides: 1, 2
- Oxidoreduction of electron transfer metabolites: 1, 1
- SUCC transport: 1, 1
- Lipopolysaccharide biosynthesis: 1, 1
- Cofactor and Prosthetic Group Metabolism: 1, 3
- Thiamine metabolism: 1, 1
- Tryptophan metabolism: 1, 2

Biomass reaction Biomass reaction: 0.000215957 10-Formyltetrahydrofolate + 0.497466 L-Alanine + 0.000215957 S-Adenosyl-L-methionine + 0.286451 L-Arginine + 0.233442 L-Asparagine + 0.233442 L-Aspartate + 52.4155 ATP + 0.00504062 Calcium + 0.00504062 Chloride + 0.000557809 Coenzyme A + 9.68419e-05 Co2+ + 0.129292 CTP + 0.000686609 Cu2+ + 0.0886878 L-Cysteine + 0.0253397 DATP + 0.0261638 DCTP + 0.0261638 DGTP + 0.0253397 DTTP + 0.000215957 Flavin adenine dinucleotide oxidized + 0.00650293 Fe2+ + 0.00756142 Fe3+ + 0.254849 L-Glutamine + 0.254849 L-Glutamate + 0.59329 Glycine + 0.208303 GTP + 47.0666 H2O + 0.0917461 L-Histidine + 0.281354 L-Isoleucine + 0.189029 Potassium + 0.436303 L-Leucine + 0.332324 L-Lysine + 0.148832 L-Methionine + 0.00840103 Magnesium + 0.000215957 5,10-Methylenetetrahydrofolate + 0.000669178 Mn2+ + 9.68419e-05 Menaquinol 8 + 0.00177318 Nicotinamide adenine dinucleotide + 0.000432883 Nicotinamide adenine dinucleotide phosphate + 0.179414 L-Phenylalanine + 0.214074 L-Proline + 0.000215957 Pyridoxal 5'-phosphate + 0.000215957 Riboflavin + 0.208977 L-Serine + 0.004201 Sulfate + 0.000215957 5,6,7,8-Tetrahydrofolate + 0.000215957 Thiamine diphosphate + 0.245675 L-Threonine + 0.0550478 L-Tryptophan + 0.133541 L-Tyrosine + 0.0968419 Undecaprenyl-diphospho-N-acetylmuramoyl-(N-acetylglucosamine)-L-ala-D-glu-meso-2,6-diaminopimeloyl-D-ala-D-ala + 0.139553 UTP + 0.409798 L-Valine + 0.000330231 Zinc => 52.2462 ADP + 52.2462 H+ + 52.242 Phosphate + 0.749462 Diphosphate